DNA damage response > homologous recombination repair (HR) > BRCA1-BARD1 DNA-damage response heterodimer
Utricularia gibba, MapMan bin assignment (PLAZA 5.0)

Identifier: 14.3.1
Parent bin: DNA damage response > homologous recombination repair (HR)
Child terms with annotated genes: DNA damage response > homologous recombination repair (HR) > BRCA1-BARD1 DNA-damage response heterodimer > component BRCA1/BARD1 (2)

DNA damage response > homologous recombination repair (HR) > BRCA1-BARD1 DNA-damage response heterodimer > component BRCA1/BARD1 (2):
- unitig_22.g5290
- unitig_37.g12084
